Protoporphyrin-IX biosynthesis in Ascobolus immersus RN42

Class: Porphyrin-containing compound metabolism. Proteins placed by automatic annotation (unreviewed entries).

Sub-pathway: 5-aminolevulinate from glycine
Step 1 of 1: 5-aminolevulinate synthase (EC 2.3.1.37). Genes: BJ508DRAFT_413293 (A0A3N4IDS1)
  succinyl-CoA + glycine + H(+) = 5-aminolevulinate + CO2 + CoA [RHEA:12921]

Sub-pathway: coproporphyrinogen-III from 5-aminolevulinate
Step 1 of 4: porphobilinogen synthase (EC 4.2.1.24). Genes: BJ508DRAFT_417897 (A0A3N4HVL3)
  2 5-aminolevulinate = porphobilinogen + 2 H2O + H(+) [RHEA:24064]
Step 2 of 4: hydroxymethylbilane synthase (EC 2.5.1.61). Genes: BJ508DRAFT_245044 (A0A3N4HJH5)
  4 porphobilinogen + H2O = hydroxymethylbilane + 4 NH4(+) [RHEA:13185]
Step 4 of 4: uroporphyrinogen decarboxylase (EC 4.1.1.37). Genes: BJ508DRAFT_414870 (A0A3N4I6U7)
  uroporphyrinogen III + 4 H(+) = coproporphyrinogen III + 4 CO2 [RHEA:19865]
  uroporphyrinogen I + 4 H(+) = coproporphyrinogen I + 4 CO2 [RHEA:31239]

Sub-pathway: protoporphyrin-IX from protoporphyrinogen-IX
Step 1 of 1: protoporphyrinogen oxidase (EC 1.3.3.4). Genes: BJ508DRAFT_304817 (A0A3N4IBA7)
  protoporphyrinogen IX + 3 O2 = protoporphyrin IX + 3 H2O2 [RHEA:25576]

Not placed at a step:
Other members. Genes: BJ508DRAFT_83367 (A0A3N4I9J2), BJ508DRAFT_358971 (A0A3N4IM09)
